Tetrahydrofolate interconversion in Aestuariirhabdus litorea

Class: One-carbon metabolism. Proteins placed by automatic annotation (unreviewed entries).

Member: glycine hydroxymethyltransferase (EC 2.1.2.1). Genes: glyA (D0544_00270, A0A3P3VLH8)
  (6R)-5,10-methylene-5,6,7,8-tetrahydrofolate + glycine + H2O = (6S)-5,6,7,8-tetrahydrofolate + L-serine [RHEA:15481]
Member: methylenetetrahydrofolate reductase (NADH) (EC 1.5.1.54); methylenetetrahydrofolate reductase [NAD(P)H] (EC 1.5.1.20). Genes: metF (D0544_12775, A0A3P3VK16)
  (6S)-5-methyl-5,6,7,8-tetrahydrofolate + NAD(+) = (6R)-5,10-methylene-5,6,7,8-tetrahydrofolate + NADH + H(+) [RHEA:19821]
Member: formate--tetrahydrofolate ligase (EC 6.3.4.3). Genes: fhs (D0544_02910, A0A3P3VQ62)
  (6S)-5,6,7,8-tetrahydrofolate + formate + ATP = (6R)-10-formyltetrahydrofolate + ADP + phosphate [RHEA:20221]
Member: methenyltetrahydrofolate cyclohydrolase (EC 3.5.4.9); methylenetetrahydrofolate dehydrogenase (NADP(+)) (EC 1.5.1.5). Genes: folD (D0544_07440, A0A3P3VT98)
  (6R)-5,10-methenyltetrahydrofolate + H2O = (6R)-10-formyltetrahydrofolate + H(+) [RHEA:23700]
  (6R)-5,10-methylene-5,6,7,8-tetrahydrofolate + NADP(+) = (6R)-5,10-methenyltetrahydrofolate + NADPH [RHEA:22812]
